Malonyl-CoA biosynthesis in Tachuris rubrigastra

Class: Lipid metabolism. Proteins placed by automatic annotation (unreviewed entries).

Other members. Genes: Acac (TACRUB_R02235, A0A7K4WIQ1)
